A KEGG organism pathway
Organism: Pseudomonas glycinae (Prokaryotes > Bacteria > other Gammaproteobacteria > Pseudomonas)
The steps and any description are KEGG's general ones. This genome's genes are matched to them by orthology.

Reactions
Trinitrotoluene => 4-Hydroxylamino-2,6-dinitrotoluene. Trinitrotoluene + 2 NADPH + 2 H+ <=> 4-Hydroxylamino-2,6-dinitrotoluene + 2 NADP+ + H2O (R08014, EC 1.-.-.-). Catalysed by N-ethylmaleimide reductase: AWU82_14765, AWU82_14930, AWU82_15920, AWU82_15995.
Trinitrotoluene => 4-Hydroxylamino-2,6-dinitrotoluene. Trinitrotoluene + 2 NADH + 2 H+ <=> 4-Hydroxylamino-2,6-dinitrotoluene + 2 NAD+ + H2O (R08017, EC 1.-.-.-). Catalysed by N-ethylmaleimide reductase: AWU82_14765, AWU82_14930, AWU82_15920, AWU82_15995.
Trinitrotoluene => 2-Hydroxylamino-4,6-dinitrotoluene. Trinitrotoluene + 2 NADH + 2 H+ <=> 2-Hydroxylamino-4,6-dinitrotoluene + 2 NAD+ + H2O (R08042, EC 1.-.-.-). Catalysed by N-ethylmaleimide reductase: AWU82_14765, AWU82_14930, AWU82_15920, AWU82_15995.

Name of this pathway: Nitrotoluene degradation - Pseudomonas glycinae
KEGG pathway pgy00633
Class: Metabolism > Xenobiotics biodegradation and metabolism
